18 > 4 > 1 > 30
Solanum tuberosum, MapMan bin assignment (Mercator4 v7, UniTato)

Identifier: 18.4.1.30
Parent bin: Protein modification > phosphorylation > TKL protein kinase activities

Genes assigned to this bin (3):
- Soltu.DM.03G011810
- Soltu.DM.07G003140
- Soltu.DM.10G006110
